Protein sumoylation in Tetracentron sinense

Class: Protein modification. Proteins placed by automatic annotation (unreviewed entries).

Other members. Genes: HHK36_008567 (A0A834ZFQ6), HHK36_005252 (A0A834ZQ03), HHK36_003082 (A0A835DP05)
